Organism: Paenibacillus monticola. Proteins placed by automatic annotation (unreviewed entries).

Member: glutathione gamma-glutamate hydrolase (EC 3.4.19.13); gamma-glutamyltransferase (EC 2.3.2.2). Genes: ggt (GJB61_03300, A0A7X2H1W6)
  an S-substituted glutathione + H2O = an S-substituted L-cysteinylglycine + L-glutamate [RHEA:59468]
  glutathione + H2O = L-cysteinylglycine + L-glutamate [RHEA:28807]
  an N-terminal (5-L-glutamyl)-[peptide] + an alpha-amino acid = 5-L-glutamyl amino acid + an N-terminal L-alpha-aminoacyl-[peptide] [RHEA:23904]

Pathway: glutathione metabolism (sulfur metabolism) in Paenibacillus monticola.
